Organism: Homo sapiens

Components:
- INTS14 (Integrator complex subunit 14, UniProt Q96SY0)
- INTS13 (Integrator complex subunit 13, UniProt Q9NVM9)
- INTS10 (Integrator complex subunit 10, UniProt Q9NVR2)

hu.MAP: huMAP3_00628.1
Evidence: machine learning method evidence used in automatic assertion (ECO:0008004)

Complex: Predicted complex INTS10-INTS13-INTS14
Complex Portal accession: CPX-27467